Glutathione metabolism in Dickeya poaceiphila

Class: Sulfur metabolism. Proteins placed by automatic annotation (unreviewed entries).

Member: glutathione gamma-glutamate hydrolase (EC 3.4.19.13); gamma-glutamyltransferase (EC 2.3.2.2). Genes: ggt (Dpoa569_0001225, A0A5B8IAG2)
  glutathione + H2O = L-cysteinylglycine + L-glutamate [RHEA:28807]
  an S-substituted glutathione + H2O = an S-substituted L-cysteinylglycine + L-glutamate [RHEA:59468]
  an N-terminal (5-L-glutamyl)-[peptide] + an alpha-amino acid = 5-L-glutamyl amino acid + an N-terminal L-alpha-aminoacyl-[peptide] [RHEA:23904]
